Organism: Iamia majanohamensis DSM 19957, genome GCF_028532485.1 (Actinomycetota); 12 of 18 orthologous groups of one pathway present.

- GlpA, Glycerol-3-phosphate dehydrogenase (COG0578; EC 1.1.5.3): PO878_RS14210 (WP_272735182.1, 571 aa)
- GpsA, Glycerol-3-phosphate dehydrogenase (COG0240; EC 1.1.1.94): PO878_RS06220 (WP_272737839.1, 337 aa)
- PksG, 3-hydroxy-3-methylglutaryl CoA synthase (COG3425; EC 2.3.3.10): PO878_RS16315 (WP_272735591.1, 483 aa)
- Idi, Isopentenyldiphosphate isomerase (COG1443; EC 5.3.3.2): PO878_RS15645 (WP_272735462.1, 195 aa)
- LldD, Isopentenyl-diphosphate delta-isomerase (COG1304; EC 5.3.3.2): PO878_RS01670 (WP_272736947.1, 369 aa), PO878_RS16870 (WP_272735700.1, 392 aa)
- Dxr, 1-deoxy-D-xylulose 5-phosphate reductoisomerase (COG0743; EC 1.1.1.267): PO878_RS13045 (WP_272734947.1, 388 aa)
- IspA, Geranylgeranyl pyrophosphate synthase (COG0142; EC 2.5.1.10): PO878_RS07480 (WP_272738084.1, 347 aa)
- IspD, 2-C-methyl-D-erythritol 4-phosphate cytidylyltransferase (COG1211; EC 2.7.7.60): PO878_RS03430 (WP_272737295.1, 222 aa)
- IspE, 4-diphosphocytidyl-2-C-methyl-D-erythritol 2-phosphate synthase (COG1947; EC 2.7.1.148): PO878_RS15610 (WP_272735455.1, 249 aa)
- IspF, 2-C-methyl-D-erythritol 2,4-cyclodiphosphate synthase (COG0245; EC 4.6.1.12): PO878_RS03435 (WP_272737296.1, 164 aa)
- IspG, 4-hydroxy-3-methylbut-2-enyl diphosphate synthase IspG/GcpE (COG0821; EC 1.17.7.1;EC 1.17.7.3): PO878_RS13035 (WP_272734945.1, 413 aa)
- IspH, 4-Hydroxy-3-methylbut-2-enyl diphosphate reductase IspH (COG0761; EC 1.17.7.4): PO878_RS10485 (WP_272738663.1, 343 aa)
Not found in this genome: DAK1 (COG2376), GldA (COG0371), HMG1 (COG1257), ERG12 (COG1577), ERG8 (COG3890), MVD1 (COG3407)

Pathway or system: Isoprenoid biosynthesis.
